Methane metabolism - Nocardia huaxiensis
KEGG pathway nhu00680
Organism: Nocardia huaxiensis (Prokaryotes > Bacteria > Actinomycetota > Nocardia)
Genes are placed on KEGG's reference pathway by orthology. The organism may not use every step.
Class: Metabolism > Energy metabolism

[Serine biosynthesis, glycerate-3P => serine (module M00020, complete in this genome)]
1) 3-Phospho-D-glycerate => 3-Phosphonooxypyruvate. 3-Phospho-D-glycerate + NAD+ <=> 3-Phosphonooxypyruvate + NADH + H+ (R01513, EC 1.1.1.95). Catalysed by D-3-phosphoglycerate dehydrogenase / 2-oxoglutarate reductase: H0264_33085.
2) 3-Phosphonooxypyruvate => O-Phospho-L-serine. O-Phospho-L-serine + 2-Oxoglutarate <=> 3-Phosphonooxypyruvate + L-Glutamate (R04173, EC 2.6.1.52). Catalysed by phosphoserine aminotransferase: H0264_04905.
3) O-Phospho-L-serine => L-Serine. O-Phospho-L-serine + H2O <=> L-Serine + Orthophosphate (R00582, EC 3.1.3.3). Catalysed by phosphoserine phosphatase: serB (H0264_33795).

[F420 biosynthesis, archaea (module M00378, partly present)]
1) 5-Amino-6-(1-D-ribitylamino)uracil => 5-Amino-5-(4-hydroxybenzyl)-6-(D-ribitylimino)-5,6-dihydrouracil. 5-Amino-6-(1-D-ribitylamino)uracil + L-Tyrosine + S-Adenosyl-L-methionine <=> 5-Amino-5-(4-hydroxybenzyl)-6-(D-ribitylimino)-5,6-dihydrouracil + Iminoglycine + L-Methionine + 5'-Deoxyadenosine (R12161, EC 2.5.1.147). Catalysed by FO synthase: H0264_11435.
2) 5-Amino-5-(4-hydroxybenzyl)-6-(D-ribitylimino)-5,6-dihydrouracil => 7,8-Didemethyl-8-hydroxy-5-deazariboflavin. 5-Amino-5-(4-hydroxybenzyl)-6-(D-ribitylimino)-5,6-dihydrouracil + S-Adenosyl-L-methionine <=> 7,8-Didemethyl-8-hydroxy-5-deazariboflavin + Ammonia + L-Methionine + 5'-Deoxyadenosine (R12162, EC 4.3.1.32). Catalysed by FO synthase: H0264_11435.
3) New starting compound: (2S)-2-Phospholactate => (2S)-Lactyl-2-diphospho-5'-guanosine. (2S)-2-Phospholactate + GTP <=> (2S)-Lactyl-2-diphospho-5'-guanosine + Diphosphate (R09397, EC 2.7.7.68). Catalysed by 2-phospho-L-lactate/phosphoenolpyruvate guanylyltransferase: cofC (H0264_33010).
4) (2S)-Lactyl-2-diphospho-5'-guanosine + 7,8-Didemethyl-8-hydroxy-5-deazariboflavin => Coenzyme F420-0. 7,8-Didemethyl-8-hydroxy-5-deazariboflavin + (2S)-Lactyl-2-diphospho-5'-guanosine <=> Coenzyme F420-0 + GMP (R09398, EC 2.7.8.28). Catalysed by LPPG:FO 2-phospho-L-lactate transferase: H0264_12270.
5) Coenzyme F420-0 => Coenzyme F420-1. Coenzyme F420-0 + GTP + L-Glutamate <=> Coenzyme F420-1 + GDP + Orthophosphate (R09399, EC 6.3.2.31). Catalysed by dehydro coenzyme F420 reductase / coenzyme F420-0:L-glutamate ligase / coenzyme F420-1:gamma-L-glutamate ligase: H0264_12275.
6) Coenzyme F420-1 => Coenzyme F420. Coenzyme F420-1 + GTP + L-Glutamate <=> Coenzyme F420 + GDP + Orthophosphate (R09400, EC 6.3.2.34). Catalysed by dehydro coenzyme F420 reductase / coenzyme F420-0:L-glutamate ligase / coenzyme F420-1:gamma-L-glutamate ligase: H0264_12275.

[Formaldehyde assimilation, xylulose monophosphate pathway (module M00344, partly present)]
1) Formaldehyde => Glycerone. Reaction R01440. No gene is listed for this step.
2) Glycerone => Glycerone phosphate. Reaction R01011. No gene is listed for this step.
3) Glycerone phosphate <=> D-Fructose 1,6-bisphosphate. D-Fructose 1,6-bisphosphate <=> Glycerone phosphate + D-Glyceraldehyde 3-phosphate (R01068, EC 4.1.2.13). Catalysed by fructose-bisphosphate aldolase, class II: H0264_07945, fbaA (H0264_37785).
4) D-Fructose 1,6-bisphosphate => D-Fructose 6-phosphate. D-Fructose 1,6-bisphosphate + H2O <=> D-Fructose 6-phosphate + Orthophosphate (R00762, EC 3.1.3.11). Catalysed by fructose-1,6-bisphosphatase II: glpX (H0264_11145); fructose-1,6-bisphosphatase I: H0264_21620.

[Further reactions]
  Glycine => L-Serine. 5,10-Methylenetetrahydrofolate + Glycine + H2O <=> Tetrahydrofolate + L-Serine (R00945, EC 2.1.2.1). Catalysed by glycine hydroxymethyltransferase: H0264_11065.
  2-Phospho-D-glycerate <=> Phosphoenolpyruvate. 2-Phospho-D-glycerate <=> Phosphoenolpyruvate + H2O (R00658, EC 4.2.1.11). Catalysed by enolase 1/2/3: eno (H0264_10370).
  Phosphoenolpyruvate => Oxaloacetate. Orthophosphate + Oxaloacetate <=> H2O + Phosphoenolpyruvate + CO2 (R00345, EC 4.1.1.31). Catalysed by phosphoenolpyruvate carboxylase: ppc (H0264_29880).
  Oxaloacetate => (S)-Malate. (S)-Malate + NAD+ <=> Oxaloacetate + NADH + H+ (R00342, EC 1.1.1.37). Catalysed by malate dehydrogenase: H0264_27915.
  Acetate <=> Acetyl phosphate. ATP + Acetate <=> ADP + Acetyl phosphate (R00315, EC 2.7.2.1). Catalysed by acetate kinase: H0264_37565.
  Acetyl phosphate <=> Acetyl-CoA. Acetyl-CoA + Orthophosphate <=> CoA + Acetyl phosphate (R00230, EC 2.3.1.8). Catalysed by phosphate acetyltransferase: pta (H0264_37570).
  Acetate <=> Acetyl-CoA. ATP + Acetate + CoA <=> AMP + Diphosphate + Acetyl-CoA (R00235, EC 6.2.1.1). Catalysed by acetyl-CoA synthetase: acs (H0264_03140), H0264_13565, acsA (H0264_25050), acs (H0264_30115).
  (2R)-3-Sulfolactate => 3-Sulfopyruvate. (2R)-3-Sulfolactate + NAD+ <=> 3-Sulfopyruvate + NADH + H+ (R07136, EC 1.1.1.37). Catalysed by malate dehydrogenase: H0264_27915.
  D-Fructose 6-phosphate => D-Fructose 1,6-bisphosphate. ATP + D-Fructose 6-phosphate <=> ADP + D-Fructose 1,6-bisphosphate (R00756, EC 2.7.1.11). Catalysed by 6-phosphofructokinase 2: H0264_24865; ATP-dependent phosphofructokinase / diphosphate-dependent phosphofructokinase: H0264_33315.
  L-Serine => 5,10-Methylenetetrahydromethanopterin. L-Serine + 5,6,7,8-Tetrahydromethanopterin <=> 5,10-Methylenetetrahydromethanopterin + Glycine + H2O (R09099, EC 2.1.2.1). Catalysed by glycine hydroxymethyltransferase: H0264_11065.
  2-Phospho-D-glycerate <=> 3-Phospho-D-glycerate (R01518, EC 5.4.2.11). Catalysed by 2,3-bisphosphoglycerate-dependent phosphoglycerate mutase: H0264_08255.
  Phosphoenolpyruvate => Enolpyruvoyl-2-diphospho-5'-guanosine. Phosphoenolpyruvate + GTP <=> Enolpyruvoyl-2-diphospho-5'-guanosine + Diphosphate (R12646, EC 2.7.7.105). Catalysed by 2-phospho-L-lactate/phosphoenolpyruvate guanylyltransferase: cofC.
  Enolpyruvoyl-2-diphospho-5'-guanosine + 7,8-Didemethyl-8-hydroxy-5-deazariboflavin => Dehydro coenzyme F420-0. Enolpyruvoyl-2-diphospho-5'-guanosine + 7,8-Didemethyl-8-hydroxy-5-deazariboflavin <=> GMP + Dehydro coenzyme F420-0 (R12648, EC 2.7.8.28). Catalysed by LPPG:FO 2-phospho-L-lactate transferase: H0264_12270.
  Dehydro coenzyme F420-0 => Coenzyme F420-0. Coenzyme F420-0 + FMN <=> Dehydro coenzyme F420-0 + Reduced FMN (R12720, EC 1.3.8.17). Catalysed by dehydro coenzyme F420 reductase / coenzyme F420-0:L-glutamate ligase / coenzyme F420-1:gamma-L-glutamate ligase: H0264_12275.
  Formate => CO2. Formate + NAD+ <=> H+ + CO2 + NADH (R00519, EC 1.17.1.9). Catalysed by formate dehydrogenase major subunit: fdhF (H0264_24790); formate dehydrogenase iron-sulfur subunit: H0264_24795.
  Pyruvate => Phosphoenolpyruvate. ATP + Pyruvate + H2O <=> AMP + Phosphoenolpyruvate + Orthophosphate (R00199, EC 2.7.9.2). Catalysed by pyruvate, water dikinase: H0264_14670, H0264_21730, ppsA (H0264_25080).
  S-(Hydroxymethyl)glutathione => S-Formylglutathione. S-(Hydroxymethyl)glutathione + NAD+ <=> S-Formylglutathione + NADH + H+ (R06983, EC 1.1.1.284). Catalysed by S-(hydroxymethyl)glutathione dehydrogenase / alcohol dehydrogenase: H0264_26285.

[Modules complete in this genome]
  Serine biosynthesis, glycerate-3P => serine (M00020)
